Galactose metabolism in Halothiobacillus diazotrophicus

Class: Carbohydrate metabolism. Proteins placed by automatic annotation (unreviewed entries).

Member: UDP-glucose 4-epimerase (EC 5.1.3.2). Genes: A9404_09615 (A0A191ZKH5)
  UDP-alpha-D-glucose = UDP-alpha-D-galactose [RHEA:22168]
